# Cell cycle organisation > DNA replication > endoreduplication

Organism: Allium sativum
Source: MapMan bin assignment (PLAZA 5.0)

Cell cycle organisation > DNA replication > endoreduplication > somatic DNA topoisomerase VI complex (9):
Asa5G02395, Asa0G05467, Asa1G03525, Asa0G02107, Asa1G03524, Asa0G02108, Asa1G01720, Asa5G04767, Asa1G01719

Identifier: 13.2.6
Parent bin: Cell cycle organisation > DNA replication
Child terms with annotated genes: Cell cycle organisation > DNA replication > endoreduplication > somatic DNA topoisomerase VI complex (9)
